Pathway: Tryptophan metabolism - Rickettsia amblyommatis Ac37
KEGG pathway rab00380
Organism: Rickettsia amblyommatis Ac37 (Prokaryotes > Bacteria > Alphaproteobacteria > Rickettsia)
Derived from the reference map by orthology, which does not show that the pathway is active here.
Class: Metabolism > Amino acid metabolism

[Reactions]
2-Oxoadipate => Glutaryl-CoA. 2-Oxoadipate + CoA + NAD+ <=> Glutaryl-CoA + CO2 + NADH + H+ (R01933, EC 1.2.1.-). Catalysed by dihydrolipoyl dehydrogenase: AL573_07090, AL573_04980; 2-oxoglutarate dehydrogenase E2 component (dihydrolipoamide succinyltransferase): AL573_01690.
Crotonoyl-CoA => (S)-3-Hydroxybutanoyl-CoA. (S)-3-Hydroxybutanoyl-CoA <=> Crotonoyl-CoA + H2O (R03026, EC 4.2.1.17). Catalysed by 3-hydroxyacyl-CoA dehydrogenase / enoyl-CoA hydratase / 3-hydroxybutyryl-CoA epimerase: AL573_04490.
(S)-3-Hydroxybutanoyl-CoA => Acetoacetyl-CoA. (S)-3-Hydroxybutanoyl-CoA + NAD+ <=> Acetoacetyl-CoA + NADH + H+ (R01975, EC 1.1.1.35). Catalysed by 3-hydroxyacyl-CoA dehydrogenase / enoyl-CoA hydratase / 3-hydroxybutyryl-CoA epimerase: AL573_04490.
Acetoacetyl-CoA => Acetyl-CoA. 2 Acetyl-CoA <=> CoA + Acetoacetyl-CoA (R00238, EC 2.3.1.9). Catalysed by acetyl-CoA C-acetyltransferase: AL573_06595.
